# Solute transport > primary active transport > ABC superfamily > ABC1 family

Organism: Pisum sativum
Source: MapMan bin assignment (PLAZA 5.0)

Solute transport > primary active transport > ABC superfamily > ABC1 family > subfamily ABCB transporter (28):
Psat2g050120 Psat0s1206g0040 Psat3g184480 Psat1g047000 Psat4g121680 Psat3g042320 Psat4g167400 Psat6g236760 Psat3g152400 Psat3g152480 Psat6g079600 Psat0s1311g0040 Psat4g021240 Psat6g159040 Psat2g137520 Psat2g086760 Psat5g070480 Psat5g092520 Psat1g105160 Psat4g046400 Psat6g073880 Psat7g161440 Psat1g192240 Psat1g074600 Psat1g192280
Psat3g191040 Psat0s6741g0040 Psat1g077080

Solute transport > primary active transport > ABC superfamily > ABC1 family > subfamily ABCC transporter (32):
Psat0s1933g0120, Psat0s4107g0080, Psat0s667g0080, Psat1g099080, Psat1g102760, Psat1g120440, Psat1g154080, Psat1g154200, Psat1g188520, Psat2g009080, Psat3g053400, Psat3g176880, Psat3g179560, Psat4g193040, Psat4g207800, Psat4g216600, Psat5g098320, Psat5g160920, Psat5g169800, Psat5g170800, Psat5g170840, Psat5g224760, Psat6g064520, Psat6g111400, Psat6g120640,
Psat6g127760, Psat6g127800, Psat6g164960, Psat6g166160, Psat6g194440, Psat6g206520, Psat7g079320

Solute transport > primary active transport > ABC superfamily > ABC1 family > subfamily ABCD transporter (3):
Psat5g089680, Psat1g131040, Psat3g193720

Identifier: 24.1.3.1
Parent bin: Solute transport > primary active transport > ABC superfamily
Child terms with annotated genes: Solute transport > primary active transport > ABC superfamily > ABC1 family > subfamily ABCB transporter (28); Solute transport > primary active transport > ABC superfamily > ABC1 family > subfamily ABCC transporter (32); Solute transport > primary active transport > ABC superfamily > ABC1 family > subfamily ABCD transporter (3)
